MapMan bin: Chromatin organisation > post-translational histone modification > histone acetylation > NuA4 histone acetyltransferase complex > module shared with NuA4/SWR1 complexes
Species: Chlamydomonas reinhardtii
Database: MapMan bin assignment (PLAZA 5.0)
Identifier: 12.3.1.1.5
Parent bin: Chromatin organisation > post-translational histone modification > histone acetylation > NuA4 histone acetyltransferase complex
Child terms with annotated genes: Chromatin organisation > post-translational histone modification > histone acetylation > NuA4 histone acetyltransferase complex > module shared with NuA4/SWR1 complexes > component YAF9 (2); Chromatin organisation > post-translational histone modification > histone acetylation > NuA4 histone acetyltransferase complex > module shared with NuA4/SWR1 complexes > recruitment factor component SWC4 (1)

Chromatin organisation > post-translational histone modification > histone acetylation > NuA4 histone acetyltransferase complex > module shared with NuA4/SWR1 complexes > component YAF9 (2):
- CHLRE_01g041583v5 (uncharacterized protein)
- CHLRE_06g284050v5 (uncharacterized protein)

Chromatin organisation > post-translational histone modification > histone acetylation > NuA4 histone acetyltransferase complex > module shared with NuA4/SWR1 complexes > recruitment factor component SWC4 (1):
CHLRE_03g144907v5
